Organism: Palleronia marisminoris. Proteins placed by automatic annotation (unreviewed entries).

Member: 3-deoxy-8-phosphooctulonate synthase (EC 2.5.1.55). Genes: kdsA (PAM7066_03392, A0A1Y5TQP7)
  D-arabinose 5-phosphate + phosphoenolpyruvate + H2O = 3-deoxy-alpha-D-manno-2-octulosonate-8-phosphate + phosphate [RHEA:14053]

Pathway: lipopolysaccharide biosynthesis (bacterial outer membrane biogenesis) in Palleronia marisminoris.
